A KEGG organism pathway
Organism: Sphingopyxis macrogoltabida 203 (Prokaryotes > Bacteria > Alphaproteobacteria > Sphingopyxis)
Projected from a reference pathway through KEGG orthologs, so not all of it need apply to this organism.

## Reaction sequence 1
1. 3-Phospho-D-glycerate => 3-Phosphonooxypyruvate. 3-Phospho-D-glycerate + NAD+ <=> 3-Phosphonooxypyruvate + NADH + H+ (R01513, EC 1.1.1.95). Catalysed by D-3-phosphoglycerate dehydrogenase / 2-oxoglutarate reductase: LH19_02755.
2. 3-Phosphonooxypyruvate => O-Phospho-L-serine. O-Phospho-L-serine + 2-Oxoglutarate <=> 3-Phosphonooxypyruvate + L-Glutamate (R04173, EC 2.6.1.52). Catalysed by phosphoserine aminotransferase: LH19_02760.
3. O-Phospho-L-serine => L-Serine. O-Phospho-L-serine + H2O <=> L-Serine + Orthophosphate (R00582, EC 3.1.3.3). Catalysed by phosphoserine phosphatase: LH19_12575.

## Further reactions
  Glycine => L-Serine. 5,10-Methylenetetrahydrofolate + Glycine + H2O <=> Tetrahydrofolate + L-Serine (R00945, EC 2.1.2.1). Catalysed by glycine hydroxymethyltransferase: LH19_18055, glyA (LH19_10575).
  2-Phospho-D-glycerate <=> Phosphoenolpyruvate. 2-Phospho-D-glycerate <=> Phosphoenolpyruvate + H2O (R00658, EC 4.2.1.11). Catalysed by enolase 1/2/3: LH19_13410, eno (LH19_10435).
  Phosphoenolpyruvate => Oxaloacetate. Orthophosphate + Oxaloacetate <=> H2O + Phosphoenolpyruvate + CO2 (R00345, EC 4.1.1.31). Catalysed by phosphoenolpyruvate carboxylase: LH19_23135.
  Oxaloacetate => (S)-Malate. (S)-Malate + NAD+ <=> Oxaloacetate + NADH + H+ (R00342, EC 1.1.1.37). Catalysed by malate dehydrogenase: LH19_01365.
  Acetate <=> Acetyl-CoA. ATP + Acetate + CoA <=> AMP + Diphosphate + Acetyl-CoA (R00235, EC 6.2.1.1). Catalysed by acetyl-CoA synthetase: LH19_26530, LH19_02305.
  (2R)-3-Sulfolactate => 3-Sulfopyruvate. (2R)-3-Sulfolactate + NAD+ <=> 3-Sulfopyruvate + NADH + H+ (R07136, EC 1.1.1.37). Catalysed by malate dehydrogenase: LH19_01365.
  Glycerone phosphate <=> D-Fructose 1,6-bisphosphate. D-Fructose 1,6-bisphosphate <=> Glycerone phosphate + D-Glyceraldehyde 3-phosphate (R01068, EC 4.1.2.13). Catalysed by fructose-bisphosphate aldolase, class I: LH19_09580.
  D-Fructose 1,6-bisphosphate => D-Fructose 6-phosphate. D-Fructose 1,6-bisphosphate + H2O <=> D-Fructose 6-phosphate + Orthophosphate (R00762, EC 3.1.3.11). Catalysed by fructose-1,6-bisphosphatase II / sedoheptulose-1,7-bisphosphatase: glpX (LH19_22975).
  L-Serine => 5,10-Methylenetetrahydromethanopterin. L-Serine + 5,6,7,8-Tetrahydromethanopterin <=> 5,10-Methylenetetrahydromethanopterin + Glycine + H2O (R09099, EC 2.1.2.1). Catalysed by glycine hydroxymethyltransferase: LH19_18055, glyA.
  2-Phospho-D-glycerate <=> 3-Phospho-D-glycerate (R01518, EC 5.4.2.11). Catalysed by 2,3-bisphosphoglycerate-dependent phosphoglycerate mutase: gpmA (LH19_24015).
  Formate => CO2. Formate + NAD+ <=> H+ + CO2 + NADH (R00519, EC 1.17.1.9). Catalysed by formate dehydrogenase major subunit: LH19_13745; formate dehydrogenase iron-sulfur subunit: LH19_13740; formate dehydrogenase subunit delta: LH19_13750; formate dehydrogenase subunit gamma: LH19_13735.
  Coenzyme F420 => Coenzyme F420-3. ATP + Coenzyme F420 + L-Glutamate <=> ADP + Coenzyme F420-3 + Orthophosphate (R09401, EC 6.3.2.32). Catalysed by gamma-F420-2:alpha-L-glutamate ligase: LH19_12250.
  Methylamine => Formaldehyde. Methylamine + H2O + 2 Amicyanin <=> Formaldehyde + Ammonia + 2 Reduced amicyanin + 2 H+ (R00606, EC 1.4.9.1). Catalysed by methylamine dehydrogenase light chain: LH19_18405; methylamine dehydrogenase heavy chain: LH19_18390.
  S-(Hydroxymethyl)glutathione => S-Formylglutathione. S-(Hydroxymethyl)glutathione + NAD+ <=> S-Formylglutathione + NADH + H+ (R06983, EC 1.1.1.284). Catalysed by S-(hydroxymethyl)glutathione dehydrogenase / alcohol dehydrogenase: LH19_05605, LH19_23175, LH19_02090.
  S-Formylglutathione => Formate. S-Formylglutathione + H2O <=> Formate + Glutathione (R00527, EC 3.1.2.12). Catalysed by S-formylglutathione hydrolase: LH19_05615, LH19_02110.

## Compounds on the reference map, across all species
CO2; Pyruvate; Acetyl-CoA; Acetate; Oxaloacetate; Glycine; Glyoxylate; Formate; L-Serine; Formaldehyde; Phosphoenolpyruvate; L-Tyrosine; D-Fructose 6-phosphate; Tetrahydrofolate; Glycerone phosphate; D-Glyceraldehyde 3-phosphate; Methanol; 5,10-Methylenetetrahydrofolate; (S)-Malate; Hydroxypyruvate; Glycerone; 3-Phospho-D-glycerate; D-Ribulose 5-phosphate; Methylamine; Acetyl phosphate; D-Xylulose 5-phosphate; CO; D-Glycerate; 2-Oxoadipate; D-Fructose 1,6-bisphosphate; Tyramine; Dimethylamine; Trimethylamine; Sulfoacetaldehyde; 2-Phospho-D-glycerate; Methanofuran; Coenzyme F420; Formylmethanofuran; O-Phospho-L-serine; S-Formylglutathione; N-Methyl-L-glutamate; Reduced coenzyme F420; Trimethylamine N-oxide; 5,6,7,8-Tetrahydromethanopterin; 5-Formyl-5,6,7,8-tetrahydromethanopterin; Methane; 3-Phosphonooxypyruvate; Coenzyme M; 2-(Methylthio)ethanesulfonate; 5,10-Methenyltetrahydromethanopterin; L-Malyl-CoA; 5,10-Methylenetetrahydromethanopterin; 5-Methyl-5,6,7,8-tetrahydromethanopterin; Coenzyme B; 5-Amino-6-(1-D-ribitylamino)uracil; Coenzyme M 7-mercaptoheptanoylthreonine-phosphate heterodisulfide; 3-Sulfopyruvate; D-arabino-Hex-3-ulose 6-phosphate; (2R)-O-Phospho-3-sulfolactate; (2R)-3-Sulfolactate; S-(Hydroxymethyl)glutathione; (R)-(Homo)2-citrate; 2-Oxopimelate; 2-Oxosuberate; 7-Oxoheptanoic acid; 7-Mercaptoheptanoic acid; 7-Mercaptoheptanoylthreonine; (-)-threo-Iso(homo)2-citrate; (R)-(Homo)3-citrate; (-)-threo-Iso(homo)3-citrate; 5-Methyl-H4SPT; Tetrahydrosarcinapterin; Coenzyme F420-3; Coenzyme F420-1; Coenzyme F420-0; 7,8-Didemethyl-8-hydroxy-5-deazariboflavin; (2S)-Lactyl-2-diphospho-5'-guanosine; (2S)-2-Phospholactate; cis-(Homo)2-aconitate; cis-(Homo)3-aconitate; gamma-Glutamyltyramine; (5-Formylfuran-3-yl)methyl phosphate; [5-(Aminomethyl)furan-3-yl]methyl phosphate; [5-(Aminomethyl)furan-3-yl]methyl diphosphate; (4-{4-[2-(gamma-L-Glutamylamino)ethyl]phenoxymethyl}furan-2-yl)methanamine; 5-Amino-5-(4-hydroxybenzyl)-6-(D-ribitylimino)-5,6-dihydrouracil; Dehydro coenzyme F420-0; Enolpyruvoyl-2-diphospho-5'-guanosine

This pathway is Methane metabolism - Sphingopyxis macrogoltabida 203.
KEGG pathway smaz00680
Class: Metabolism > Energy metabolism

Methane is metabolized principally by methanotrophs and methanogens in the global carbon cycle. Methanotrophs consume methane as the only source of carbon, while methanogens produce methane as a metabolic byproduct. Methylotrophs, which are microorganisms that can obtain energy for growth by oxidizing one-carbon compounds, such as methanol and methane, are situated between methanotrophs and methanogens. Methanogens can obtain energy for growth by converting a limited number of substrates to methane under anaerobic conditions. Three types of methanogenic pathways are known: CO2 to methane, methanol to methane, and acetate to methane. Methanogens use 2-mercaptoethanesulfonate (CoM; coenzyme M) as the terminal methyl carrier in methanogenesis and have four enzymes for CoM biosynthesis. Coenzyme B-Coenzyme M heterodisulfide reductase (Hdr), requiring for the final reaction steps of methanogenic pathway, is divided into two types: cytoplasmic HdrABC in most methanogens and membrane-bound HdrED in Methanosarcina species. In methanotrophs and methyltrophs methane is oxidized to form formaldehyde, which is at the diverging point for further oxidation to CO2 for energy source and assimilation for biosynthesis. There are three pathways that convert formaldehyde to C2 or C3 compounds: serine pathway, ribulose monophosphate pathway, and xylulose monophosphate pathway. The first two pathways are found in prokaryotes and the third is found in yeast. As a special case of methylotrophs, various amines can be used as carbon sources in trimethylamine metabolism.

## Modules complete in this genome
  Serine biosynthesis, glycerate-3P => serine (M00020)

## Related pathways
  Glycolysis / Gluconeogenesis; Pentose phosphate pathway; Glycine, serine and threonine metabolism; Lysine biosynthesis; Glyoxylate and dicarboxylate metabolism; Riboflavin metabolism; Folate biosynthesis; Nitrogen metabolism; Sulfur metabolism
